L-proline degradation into L-glutamate in Porphyromonas cangingivalis

Class: Amino-acid degradation. Proteins placed by automatic annotation (unreviewed entries).

Sub-pathway: L-glutamate from L-proline
Step 2 of 2: L-glutamate gamma-semialdehyde dehydrogenase (EC 1.2.1.88). Genes: HQ35_02575 (A0A0A2EY73)
  L-glutamate 5-semialdehyde + NAD(+) + H2O = L-glutamate + NADH + 2 H(+) [RHEA:30235]
